MapMan bin: RNA biosynthesis > RNA polymerase II-dependent transcription > RNA polymerase-II assembly and nuclear import > nuclear import factor (GPN2/QQT1)
Species: Arabidopsis thaliana
Database: MapMan bin assignment (MapMan store resource 532)
Identifier: 15.3.1.4
Parent bin: RNA biosynthesis > RNA polymerase II-dependent transcription > RNA polymerase-II assembly and nuclear import

Genes assigned to this bin (1):
- QQT1 (P-loop containing nucleoside triphosphate hydrolases superfamily protein)
